One subsystem of ccrgem Chondrus 1.3, a genome-scale metabolic model of Chondrus crispus: 4 reactions and 14 genes.

- a ubiquinone + succinate → an ubiquinol + fumarate in the cytosol. succinate dehydrogenase (Complex II) flavoprotein subunit precursor, encoded by (CHC_T00008943001_1) or (CHC_T00007584001_1) or (CHC_T00007286001_1) or (CHC_T00006990001_1) or (CHC_T00001817001_1) or (CHC_T00008943001).
- 2 an oxidized c-type cytochrome [extracellular] + an ubiquinol [cytosol] ⇌ 2 a reduced c-type cytochrome [extracellular] + 2 H+ [extracellular] + a ubiquinone [cytosol]. Ubiquinol-cytochrome c reductase iron-sulfur subunit, encoded by (CHC_T00009218001_1) or (CHC_T00008759001_1) or (CHC_T00007973001_1) or (CHC_T00008759001).
- 4 a reduced c-type cytochrome [extracellular] + 8 H+ [cytosol] + oxygen [cytosol] → 4 H+ [extracellular] + 2 H2O [cytosol] + 4 an oxidized c-type cytochrome [extracellular]. CYTOCHROME-C-OXIDASE-RXN, encoded by CHC_T00009022001_1.
- NADH + H+ + a ubiquinone → an ubiquinol + NAD+ in the cytosol. NADH dehydrogenase (ubiquinone-8 ), encoded by (CHC_T00009457001_1) or (CHC_T00010112001_1) or (CHC_T00007379001_1).

Genes: CHC_T00008943001_1, CHC_T00007584001_1, CHC_T00007286001_1, CHC_T00006990001_1, CHC_T00001817001_1, CHC_T00008943001, CHC_T00009022001_1, CHC_T00009218001_1, CHC_T00008759001_1, CHC_T00007973001_1, CHC_T00008759001, CHC_T00009457001_1, CHC_T00010112001_1, CHC_T00007379001_1

Subsystem: aerobic respiration II (cytochrome c) (yeast)